Organism: Dioscorea dumetorum
Source: MapMan bin assignment (PLAZA 5.0)

Genes assigned to this bin (2):
- DDU066G0035
- DDU693G0803

MapMan bin: RNA processing > RNA modification > pseudouridylation > tRNA pseudouridine synthase (TruD)
Identifier: 16.5.3.3
Parent bin: RNA processing > RNA modification > pseudouridylation
